Pathway: Biosynthesis of various plant secondary metabolites - Methylacidiphilum caldifontis
KEGG pathway mcao00999
Organism: Methylacidiphilum caldifontis (Prokaryotes > Bacteria > Verrucomicrobiota > Methylacidiphilum)
Genes are placed on KEGG's reference pathway by orthology. The organism may not use every step.
Class: Metabolism > Biosynthesis of other secondary metabolites

## Reactions
* L-Methionine => S-Adenosyl-L-methionine. Orthophosphate + Diphosphate + S-Adenosyl-L-methionine <=> ATP + L-Methionine + H2O (R00177, EC 2.5.1.6). Catalysed by S-adenosylmethionine synthetase: IT6_03375.
* cis-beta-D-Glucosyl-2-hydroxycinnamate => cis-2-Hydroxycinnamate. cis-beta-D-Glucosyl-2-hydroxycinnamate + H2O <=> cis-2-Hydroxycinnamate + D-Glucose (R04998, EC 3.2.1.21). Catalysed by beta-glucosidase: bglX (IT6_07140).
* 3-Dehydroshikimate => 3,5-Dehydroshikimate. 3-Dehydroshikimate + NADP+ <=> 3,5-Dehydroshikimate + NADPH + H+ (R12885, EC 1.1.1.25). Catalysed by shikimate dehydrogenase: IT6_06450.
